Pectin degradation in Alkalispirochaeta americana

Class: Glycan metabolism. Proteins placed by automatic annotation (unreviewed entries).

Sub-pathway: 2-dehydro-3-deoxy-D-gluconate from pectin
Step 4 of 5: 5-dehydro-4-deoxy-D-glucuronate isomerase (EC 5.3.1.17). Genes: kduI (SAMN05920897_12711, A0A1N6XME7)
  5-dehydro-4-deoxy-D-glucuronate = 3-deoxy-D-glycero-2,5-hexodiulosonate [RHEA:23896]
